EMBL GEMs Pseudomonas syringae pv tomato str DC3000: PHAs Metabolism
Organism: Pseudomonas syringae pv tomato str DC3000
24 reactions and 4 genes.
The model file names no subsystems; reactions are grouped by the subsystem or pathway that their identifiers have in BiGG, VMH, KEGG or MetaCyc, so a group may be only a fragment of its pathway.

- (R)-3-Hydroxydecanoyl-[acyl-carrier protein] + Coenzyme A ⇌ Acyl carrier protein + (R)-Hydroxydecanoyl-CoA in the cytosol. 3 Hydroxyacyl ACPCoA Transacylase, encoded by NP_794008.1.
- (R)-3-Hydroxydodecanoyl-[acyl-carrier protein] + Coenzyme A ⇌ Acyl carrier protein + (R)-3-Hydroxydodecanoyl-CoA in the cytosol. 3 Hydroxyacyl ACPCoA Transacylase, encoded by NP_794008.1.
- (R)-3-Hydroxytetradecanoyl-[acyl-carrier protein] + Coenzyme A ⇌ Acyl carrier protein + (R)-3-hydroxytetradecanoyl-coa in the cytosol. 3 Hydroxyacyl ACPCoA Transacylase, encoded by NP_794008.1.
- (R)-3-Hydroxyhexanoyl-[acyl-carrier protein] + Coenzyme A ⇌ Acyl carrier protein + (R)-Hydroxyhexanoyl-CoA in the cytosol. 3 Hydroxyacyl ACPCoA Transacylase, encoded by NP_794008.1.
- (R)-3-Hydroxyoctanoyl-[acyl-carrier protein] + Coenzyme A ⇌ Acyl carrier protein + (R)-Hydroxyoctanoyl-CoA in the cytosol. 3 Hydroxyacyl ACPCoA Transacylase, encoded by NP_794008.1.
- (R)-Hydroxyoctanoyl-CoA + Medium-chain length Polyhydroxyalkanoate growing. → Coenzyme A + C8:0-Medium-chain length Polyhydroxyalkanoate. in the cytosol. PHAPC80, encoded by NP_794876.1.
- Coenzyme A + C8:0-Medium-chain length Polyhydroxyalkanoate. → (R)-Hydroxyoctanoyl-CoA + Medium-chain length Polyhydroxyalkanoate growing. in the cytosol. DPHAPC80, encoded by NP_794875.1.
- 3-Oxooctanoyl-CoA + H+ + Nicotinamide adenine dinucleotide phosphate - reduced ⇌ Nicotinamide adenine dinucleotide phosphate + (R)-Hydroxyoctanoyl-CoA in the cytosol. 3R  3 Hydroxyacyl CoANADP oxidoreductase (EC 1.1.1.36), encoded by NP_793605.1.
- (R)-Hydroxydecanoyl-CoA + Medium-chain length Polyhydroxyalkanoate growing. → Coenzyme A + C10:0-Medium-chain length Polyhydroxyalkanoate. in the cytosol. PHAPC100, encoded by NP_794876.1.
- Coenzyme A + C10:0-Medium-chain length Polyhydroxyalkanoate. → (R)-Hydroxydecanoyl-CoA + Medium-chain length Polyhydroxyalkanoate growing. in the cytosol. DPHAPC100, encoded by NP_794875.1.
- 3-Oxodecanoyl-CoA + H+ + Nicotinamide adenine dinucleotide phosphate - reduced ⇌ Nicotinamide adenine dinucleotide phosphate + (R)-Hydroxydecanoyl-CoA in the cytosol. 3R  3 Hydroxyacyl CoANADP oxidoreductase (EC 1.1.1.36), encoded by NP_793605.1.
- (R)-3-Hydroxydodecanoyl-CoA + Medium-chain length Polyhydroxyalkanoate growing. → Coenzyme A + C12:0-Medium-chain length Polyhydroxyalkanoate. in the cytosol. PHAPC120, encoded by NP_794876.1.
- Coenzyme A + C12:0-Medium-chain length Polyhydroxyalkanoate. → (R)-3-Hydroxydodecanoyl-CoA + Medium-chain length Polyhydroxyalkanoate growing. in the cytosol. DPHAPC120, encoded by NP_794875.1.
- 3-Oxododecanoyl-CoA + H+ + Nicotinamide adenine dinucleotide phosphate - reduced ⇌ Nicotinamide adenine dinucleotide phosphate + (R)-3-Hydroxydodecanoyl-CoA in the cytosol. R  Hydroxyacyl CoANADP oxidoreductase, encoded by NP_793605.1.
- (R)-Hydroxydodecanoyl-5-en-CoA + Medium-chain length Polyhydroxyalkanoate growing. → Coenzyme A + C12:1-Medium-chain length Polyhydroxyalkanoate. in the cytosol. PHAPC121, encoded by NP_794876.1.
- Coenzyme A + C12:1-Medium-chain length Polyhydroxyalkanoate. → (R)-Hydroxydodecanoyl-5-en-CoA + Medium-chain length Polyhydroxyalkanoate growing. in the cytosol. DPHAPC121, encoded by NP_794875.1.
- (R)-3-hydroxytetradecanoyl-coa + Medium-chain length Polyhydroxyalkanoate growing. → Coenzyme A + C14:0-Medium-chain length Polyhydroxyalkanoate. in the cytosol. PHAPC140, encoded by NP_794876.1.
- Coenzyme A + C14:0-Medium-chain length Polyhydroxyalkanoate. → (R)-3-hydroxytetradecanoyl-coa + Medium-chain length Polyhydroxyalkanoate growing. in the cytosol. DPHAPC140, encoded by NP_794875.1.
- 3-Oxotetradecanoyl-CoA + H+ + Nicotinamide adenine dinucleotide phosphate - reduced ⇌ Nicotinamide adenine dinucleotide phosphate + (R)-3-hydroxytetradecanoyl-coa in the cytosol. 3R  3 Hydroxyacyl CoANADP oxidoreductase (EC 1.1.1.36), encoded by NP_793605.1.
- (R)-3-hydroxy-cis-myristol-7-eoyl-CoA + Medium-chain length Polyhydroxyalkanoate growing. → Coenzyme A + C14:1-Medium-chain length Polyhydroxyalkanoate. in the cytosol. PHAPC141, encoded by NP_794876.1.
- Coenzyme A + C14:1-Medium-chain length Polyhydroxyalkanoate. → (R)-3-hydroxy-cis-myristol-7-eoyl-CoA + Medium-chain length Polyhydroxyalkanoate growing. in the cytosol. DPHAPC141, encoded by NP_794875.1.
- (R)-Hydroxyhexanoyl-CoA + Medium-chain length Polyhydroxyalkanoate growing. → Coenzyme A + C6:0-Medium-chain length Polyhydroxyalkanoate in the cytosol. PHAPC60, encoded by NP_794876.1.
- Coenzyme A + C6:0-Medium-chain length Polyhydroxyalkanoate → (R)-Hydroxyhexanoyl-CoA + Medium-chain length Polyhydroxyalkanoate growing. in the cytosol. DPHAPC60, encoded by NP_794875.1.
- 3-Oxohexanoyl-CoA + H+ + Nicotinamide adenine dinucleotide phosphate - reduced ⇌ Nicotinamide adenine dinucleotide phosphate + (R)-Hydroxyhexanoyl-CoA in the cytosol. 3R  3 Hydroxyacyl CoANADP oxidoreductase (EC 1.1.1.36), encoded by NP_793605.1.